Protein ubiquitination in Certhia brachydactyla

Class: Protein modification. Proteins placed by automatic annotation (unreviewed entries).

Member: non-specific serine/threonine protein kinase (EC 2.7.11.1). Genes: Dcaf1 (CERBRA_R01005, A0A7L1WIU0)
  L-seryl-[protein] + ATP = O-phospho-L-seryl-[protein] + ADP + H(+) [RHEA:17989]
  L-threonyl-[protein] + ATP = O-phospho-L-threonyl-[protein] + ADP + H(+) [RHEA:46608]
Member: small monomeric GTPase (EC 3.6.5.2). Genes: Rab40c (CERBRA_R08762, A0A7L1WGP9)
  GTP + H2O = GDP + phosphate + H(+) [RHEA:19669]
Other members. Genes: Asb7 (CERBRA_R11195, A0A7L1VT42), Anapc2 (CERBRA_R01945, A0A7L1VTG3), Rnf20 (CERBRA_R14742, A0A7L1VU27), Crbn (CERBRA_R01308, A0A7L1VU82), Mkrn1 (CERBRA_R05584, A0A7L1VUU4), Dtx3l_0 (CERBRA_R13357, A0A7L1VUY6), Fbxo43 (CERBRA_R14479, A0A7L1VW79), Klhl15 (CERBRA_R11563, A0A7L1VWX8), Fbxo5 (CERBRA_R00716, A0A7L1VXE8), Nedd4l (CERBRA_R09501, A0A7L1VXS6), Smurf1 (CERBRA_R09413, A0A7L1VXT7), Klhl21 (CERBRA_R14272, A0A7L1VXX1), Ube4a (CERBRA_R02404, A0A7L1VY40), Sh3rf1 (CERBRA_R05227, A0A7L1VY82), Asb10 (CERBRA_R13918, A0A7L1VYQ5), Cblb (CERBRA_R07444, A0A7L1VZC1), Ltn1_0 (CERBRA_R03773, A0A7L1VZR4), Ltn1_1 (CERBRA_R03774, A0A7L1VZV2), Prpf19 (CERBRA_R03461, A0A7L1VZW7), Dtx3l_1 (CERBRA_R02171, A0A7L1W068), Rnf41_1 (CERBRA_R14859, A0A7L1W0I2), Rnf185 (CERBRA_R01791, A0A7L1W0K7), March4 (CERBRA_R09551, A0A7L1W125), Rnf138 (CERBRA_R04978, A0A7L1W156), Ddb1 (CERBRA_R03463, A0A7L1W160), Socs3 (CERBRA_R07700, A0A7L1W1H4), Anapc5 (CERBRA_R04843, A0A7L1W1M7), Nedd4 (CERBRA_R12077, A0A7L1W270), Klhl25 (CERBRA_R13883, A0A7L1W2K3), Uhrf2 (CERBRA_R11950, A0A7L1W2L3), Klhl36 (CERBRA_R04908, A0A7L1W2S9), Asb6 (CERBRA_R06628, A0A7L1W330), Ubr2 (CERBRA_R05822, A0A7L1W3D7), Rnf2 (CERBRA_R11015, A0A7L1W488), Asb16 (CERBRA_R15125, A0A7L1W4M7), Dtx4 (CERBRA_R11472, A0A7L1W4P1), Asb2 (CERBRA_R12117, A0A7L1W4P2), Uba6 (CERBRA_R10651, A0A7L1W5Z6), Cish (CERBRA_R06444, A0A7L1W623), Klhl20 (CERBRA_R03721, A0A7L1W723), Ubac1 (CERBRA_R05819, A0A7L1W760), Asb12 (CERBRA_R13890, A0A7L1W7F6), Rnf166 (CERBRA_R12262, A0A7L1W7N4), Mylip (CERBRA_R08909, A0A7L1W7T4), Hectd1 (CERBRA_R00194, A0A7L1W8Q8), Spsb4 (CERBRA_R03395, A0A7L1W8Y9), Mib1 (CERBRA_R02045, A0A7L1W9C8), Asb9 (CERBRA_R04441, A0A7L1W9G4), Dtx2 (CERBRA_R01850, A0A7L1W9Q1), Socs6 (CERBRA_R14622, A0A7L1W9R4), Wsb2 (CERBRA_R05015, A0A7L1WA51), Dcaf13 (CERBRA_R06994, A0A7L1WA92), Rnf114 (CERBRA_R02052, A0A7L1WAA0), Socs4 (CERBRA_R09848, A0A7L1WAI8), Cul3 (CERBRA_R03388, A0A7L1WAP1), Klhl22 (CERBRA_R08150, A0A7L1WAY8), Dtx1 (CERBRA_R05017, A0A7L1WB53), Dtx3 (CERBRA_R14960, A0A7L1WD80), Asb5 (CERBRA_R10080, A0A7L1WEM1), Asb4 (CERBRA_R00749, A0A7L1WEQ0), Asb8 (CERBRA_R14767, A0A7L1WEY7), Znrf3 (CERBRA_R03178, A0A7L1WFC1), Traf6 (CERBRA_R14118, A0A7L1WFI8), Spop (CERBRA_R11887, A0A7L1WFJ8), Neurl2 (CERBRA_R06137, A0A7L1WG68), Fbxo31 (CERBRA_R08891, A0A7L1WH14), Rnf43 (CERBRA_R02006, A0A7L1WH17), Siah2 (CERBRA_R00306, A0A7L1WH30), Fbxo32 (CERBRA_R02388, A0A7L1WH61), Kctd21 (CERBRA_R05431, A0A7L1WHC0), Rnf182_0 (CERBRA_R06274, A0A7L1WHH1), Spsb1 (CERBRA_R13759, A0A7L1WIM5), Cul1 (CERBRA_R06170, A0A7L1WIN4), Uhrf1 (CERBRA_R13003, A0A7L1WIP7), Cul4a (CERBRA_R11129, A0A7L1WIY5), Rnf182_1 (CERBRA_R09993, A0A7L1WJ32), Socs2 (CERBRA_R01269, A0A7L1WJF9), Rnf152 (CERBRA_R10046, A0A7L1WK13), Trip12 (CERBRA_R08013, A0A7L1WKU6), Ube4b (CERBRA_R13753, A0A7L1WLC3), Smurf2 (CERBRA_R06343, A0A7L1WLN6), Ubr1 (CERBRA_R09131, A0A7L1WM66), Cbll1 (CERBRA_R04058, A0A7L1WMH3), Hecw1 (CERBRA_R05482, A0A7L1WMM7), Cul4b (CERBRA_R07810, A0A7L1WN23), Prkn (CERBRA_R09760, A0A7L1WNA0), Fbxo45 (CERBRA_R00124, A0A7L1WP30), Asb11 (CERBRA_R06567, A0A7L1WPV1), Siah1 (CERBRA_R03790, A0A7L1WPZ7), Tiparp (CERBRA_R13094, A0A7L1WQF2), Socs5 (CERBRA_R12276, A0A7L1WQN4), Spsb3 (CERBRA_R12461, A0A7L1WSA9), Asb14 (CERBRA_R06125, A0A7L1WT93), Klhl17 (CERBRA_R10261, A0A7L1WTM7), Socs1_1 (CERBRA_R02213, A0A7L1WUF4), Klhl3 (CERBRA_R09473, A0A7L1WUQ0), Fbxo25 (CERBRA_R08419, A0A7L1WUR3), Siah3 (CERBRA_R07953, A0A7L1WUV1), Asb1 (CERBRA_R11586, A0A7L1WV19), Wsb1 (CERBRA_R02257, A0A7L1WV31), Asb3 (CERBRA_R06194, A0A7L1WVC4), Cbl (CERBRA_R12814, A0A7L1WVQ7), Anapc16 (CERBRA_R02400, A0A7L1WVV8), Rad18 (CERBRA_R11573, A0A7L1WX28), Rnf146 (CERBRA_R03796, A0A7L1WX51), March11 (CERBRA_R01080, A0A7L1WXM3)
